MapMan bin: Protein biosynthesis > organelle machinery > mitochondrial ribosome biogenesis > large ribosomal subunit proteome > component mL104
Species: Chenopodium quinoa
Database: MapMan bin assignment (MapMan store resource 546)
Identifier: 17.6.1.2.40
Parent bin: Protein biosynthesis > organelle machinery > mitochondrial ribosome biogenesis > large ribosomal subunit proteome

Genes assigned to this bin (6):
aur62021634-ra aur62038114-ra aur62008461-ra aur62029951-ra aur62043076-ra aur62033752-ra
